Malonyl-CoA biosynthesis in Xylella fastidiosa M23

Class: Lipid metabolism. Proteins placed by automatic annotation (unreviewed entries).

Sub-pathway: malonyl-CoA from acetyl-CoA
Step 1 of 1: biotin carboxylase (EC 6.3.4.14). Genes: XfasM23_0034 (B2I665)
  N(6)-biotinyl-L-lysyl-[protein] + hydrogencarbonate + ATP = N(6)-carboxybiotinyl-L-lysyl-[protein] + ADP + phosphate + H(+) [RHEA:13501]
Step 1 of 1: acetyl-CoA carboxytransferase (EC 2.1.3.15). Genes: accD (XfasM23_0720, B2IA02)
  N(6)-carboxybiotinyl-L-lysyl-[protein] + acetyl-CoA = N(6)-biotinyl-L-lysyl-[protein] + malonyl-CoA [RHEA:54728]
